A KEGG organism pathway
Organism: Bordetella trematum (Prokaryotes > Bacteria > Betaproteobacteria > Bordetella)
The steps and any description are KEGG's general ones. This genome's genes are matched to them by orthology.
Only part of this genome's gene assignments is listed here.

[Reaction sequence 1]
1. D-Fructose 6-phosphate + D-Glyceraldehyde 3-phosphate <=> D-Erythrose 4-phosphate + D-Xylulose 5-phosphate (R01067, EC 2.2.1.1). Catalysed by transketolase: tkt (SAMEA390648702172).
2. D-Erythrose 4-phosphate + D-Fructose 6-phosphate <=> Sedoheptulose 7-phosphate + D-Glyceraldehyde 3-phosphate. Sedoheptulose 7-phosphate + D-Glyceraldehyde 3-phosphate <=> D-Erythrose 4-phosphate + D-Fructose 6-phosphate (R08575, EC 2.2.1.2). Catalysed by transaldolase: talB (SAMEA390648702250).
3. Sedoheptulose 7-phosphate + D-Glyceraldehyde 3-phosphate <=> D-Ribose 5-phosphate + D-Xylulose 5-phosphate (R01641, EC 2.2.1.1). Catalysed by transketolase: tkt.
4. D-Xylulose 5-phosphate <=> D-Ribulose 5-phosphate. D-Ribulose 5-phosphate <=> D-Xylulose 5-phosphate (R01529, EC 5.1.3.1). Catalysed by ribulose-phosphate 3-epimerase: cbbeP (SAMEA390648700949).
5. D-Ribulose 5-phosphate <=> D-Ribose 5-phosphate. D-Ribose 5-phosphate <=> D-Ribulose 5-phosphate (R01056, EC 5.3.1.6). Catalysed by ribose 5-phosphate isomerase B: rpiB (SAMEA390648701893).

[Reaction sequence 2 (genes listed for only part of it)]
1. beta-D-Glucose 6-phosphate => D-Glucono-1,5-lactone 6-phosphate. Reaction R02736 or R10907.
2. D-Glucono-1,5-lactone 6-phosphate => 6-Phospho-D-gluconate. Reaction R02035.
3. 6-Phospho-D-gluconate => D-Ribulose 5-phosphate. Reaction R01528 or R10221.
4. D-Ribulose 5-phosphate <=> D-Xylulose 5-phosphate. Reaction R01529 (cbbeP), as in step 4 of reaction sequence 1.
5. From the product of step 3: D-Ribulose 5-phosphate <=> D-Ribose 5-phosphate. Reaction R01056 (rpiB), as in step 5 of reaction sequence 1.
6. D-Ribose 5-phosphate + D-Xylulose 5-phosphate <=> Sedoheptulose 7-phosphate + D-Glyceraldehyde 3-phosphate. Reaction R01641 (tkt), as in step 3 of reaction sequence 1.
7. Sedoheptulose 7-phosphate + D-Glyceraldehyde 3-phosphate <=> D-Erythrose 4-phosphate + D-Fructose 6-phosphate. Reaction R08575 (talB), as in step 2 of reaction sequence 1.
8. D-Erythrose 4-phosphate + D-Xylulose 5-phosphate <=> D-Fructose 6-phosphate + D-Glyceraldehyde 3-phosphate. Reaction R01067 (tkt), as in step 1 of reaction sequence 1.
9. D-Fructose 6-phosphate <=> alpha-D-Glucose 6-phosphate. alpha-D-Glucose 6-phosphate <=> D-Fructose 6-phosphate (R13199, EC 5.3.1.9). Catalysed by glucose-6-phosphate isomerase: pgi (SAMEA390648701809).
10. alpha-D-Glucose 6-phosphate <=> beta-D-Glucose 6-phosphate (R02739, EC 5.3.1.9). Catalysed by glucose-6-phosphate isomerase: pgi.

[Further reactions]
  D-Fructose 1,6-bisphosphate <=> D-Glyceraldehyde 3-phosphate. D-Fructose 1,6-bisphosphate <=> Glycerone phosphate + D-Glyceraldehyde 3-phosphate (R01068, EC 4.1.2.13). Catalysed by fructose-bisphosphate aldolase, class II: cbbA (SAMEA390648702212).
  D-Ribose 5-phosphate <=> 5-Phospho-alpha-D-ribose 1-diphosphate. ATP + D-Ribose 5-phosphate <=> AMP + 5-Phospho-alpha-D-ribose 1-diphosphate (R01049, EC 2.7.6.1). Catalysed by ribose-phosphate pyrophosphokinase: prsA (SAMEA390648701829).
  D-Fructose 1,6-bisphosphate => D-Fructose 6-phosphate. D-Fructose 1,6-bisphosphate + H2O <=> D-Fructose 6-phosphate + Orthophosphate (R00762, EC 3.1.3.11). Catalysed by fructose-1,6-bisphosphatase I: fbp (SAMEA390648703718).
  alpha-D-Glucose 6-phosphate <=> beta-D-Fructose 6-phosphate (R02740, EC 5.3.1.9). Catalysed by glucose-6-phosphate isomerase: pgi.
  D-Gluconic acid => 2-Keto-D-gluconic acid. D-Gluconic acid + FAD <=> 2-Keto-D-gluconic acid + FADH2 (R01741, EC 1.1.99.3). Catalysed by gluconate 2-dehydrogenase alpha chain: SAMEA390648701022; gluconate 2-dehydrogenase gamma chain: SAMEA390648701023.
  alpha-D-Ribose 1-phosphate <=> D-Ribose 5-phosphate (R01057, EC 5.4.2.2). Catalysed by phosphomannomutase / phosphoglucomutase: pgm (SAMEA390648701810).
  beta-D-Glucose <=> D-Glucono-1,5-lactone. beta-D-Glucose + NAD+ <=> D-Glucono-1,5-lactone + NADH + H+ (R01520, EC 1.1.1.47). Catalysed by glucose 1-dehydrogenase: ycdF_2 (SAMEA390648701766).
  beta-D-Glucose <=> D-Glucono-1,5-lactone. beta-D-Glucose + NADP+ <=> D-Glucono-1,5-lactone + NADPH + H+ (R01521, EC 1.1.1.47). Catalysed by glucose 1-dehydrogenase: ycdF_2.

The pathway described above: Pentose phosphate pathway - Bordetella trematum
KEGG pathway btrm00030
Class: Metabolism > Carbohydrate metabolism

[Modules complete in this genome]
  PRPP biosynthesis, ribose-5P => PRPP (M00005)
  Pentose phosphate pathway, non-oxidative phase, fructose-6P => ribose-5P (M00007)
